Proline biosynthesis in Qiania dongpingensis NSJ-38

Genome GCF_014337195.1 (Clostridia); 3 of 4 orthologous groups present.

- ProB, Glutamate 5-kinase (COG0263; EC 2.7.2.11): H9Q78_RS01300 (WP_249303118.1, 280 aa)
- ProA, Gamma-glutamyl phosphate reductase (COG0014; EC 1.2.1.41): H9Q78_RS01280 (WP_249303114.1, 415 aa)
- ProC, Pyrroline-5-carboxylate reductase (COG0345; EC 1.5.1.2): H9Q78_RS03080 (WP_249303541.1, 265 aa), H9Q78_RS08405 (WP_249300926.1, 380 aa), H9Q78_RS08890 (WP_249301100.1, 267 aa)
Not found in this genome: OCDMu (COG2423)
